FAD biosynthesis in Trueperella bialowiezensis

Class: Cofactor biosynthesis. Proteins placed by automatic annotation (unreviewed entries).

Sub-pathway: FAD from FMN
Step 1 of 1: FAD synthase (EC 2.7.7.2); riboflavin kinase (EC 2.7.1.26). Genes: ribF (NCTC13354_00332, A0A448PCG8)
  FMN + ATP + H(+) = FAD + diphosphate [RHEA:17237]
  riboflavin + ATP = FMN + ADP + H(+) [RHEA:14357]
